A KEGG organism pathway
Organism: Corynebacterium riegelii (Prokaryotes > Bacteria > Actinomycetota > Corynebacterium)
Genes are placed on KEGG's reference pathway by orthology. The organism may not use every step.
Only part of this genome's gene assignments is listed here.

Reactions
UDP-glucose <=> UDP-glucuronate. UDP-glucose + H2O + 2 NAD+ <=> UDP-glucuronate + 2 NADH + 2 H+ (R00286, EC 1.1.1.22). Catalysed by UDPglucose 6-dehydrogenase: AK829_11055.
D-Glucose 1-phosphate => UDP-glucose. UTP + D-Glucose 1-phosphate <=> Diphosphate + UDP-glucose (R00289, EC 2.7.7.9). Catalysed by UTP--glucose-1-phosphate uridylyltransferase: AK829_05940.
D-Ribulose 5-phosphate <=> D-Xylulose 5-phosphate (R01529, EC 5.1.3.1). Catalysed by ribulose-phosphate 3-epimerase: AK829_03095.

This pathway is Pentose and glucuronate interconversions - Corynebacterium riegelii.
KEGG pathway crie00040
Class: Metabolism > Carbohydrate metabolism
